HMX3: predicted functional interactions
Reactome functional interaction network. Organism: Homo sapiens.

- HMX3 has a predicted functional interaction (classifier score) with DMRTB1 (0.91), GBX1 (0.89), HMX1 (0.89), HMX2 (0.89), HOXC12 (0.89), HOXD1 (0.93), HOXD12 (0.89), ISX (0.91), NKX6-3 (0.91), OTP (0.89), RAX (0.91), RAX2 (0.89), ZNF25 (0.88), ZNF28 (0.89), ZXDB (0.89).